Folate biosynthesis in Burkholderia phytofirmans (strain DSM 17436 / PsJN)
Subsystem of Path2Models BMID000000140786, a genome-scale metabolic model of Burkholderia phytofirmans (strain DSM 17436 / PsJN). It holds 27 reactions and 24 genes.
The model assigns no subsystems; reactions are grouped by the KEGG pathway of their KEGG reaction, so a group may be only a fragment of its pathway. Arrows are two-way because the pipeline did not curate directions.

reaction | equation | compartment | EC | gene rule | PMID
dihydrofolate:NAD+ oxidoreductase | H(+) + NADH(2-) + folate <=> dihydrofolate(2-) + NAD(+) | intracellular | 1.5.1.3 | Bphyt_2964 | -
5,6,7,8-tetrahydrofolate:NAD+ oxidoreductase | H(+) + NADH(2-) + dihydrofolate(2-) <=> (6S)-5,6,7,8-tetrahydrofolate + NAD(+) | intracellular | 1.5.1.3 | Bphyt_2964 | -
5,6,7,8-tetrahydrofolate:NAD+ oxidoreductase | 2 H(+) + 2 NADH(2-) + folate <=> (6S)-5,6,7,8-tetrahydrofolate + 2 NAD(+) | intracellular | 1.5.1.3 | Bphyt_2964 | -
5,6,7,8-tetrahydrofolate:NADP+ oxidoreductase | H(+) + dihydrofolate(2-) + NADPH <=> NADP(+) + (6S)-5,6,7,8-tetrahydrofolate | intracellular | 1.5.1.3 | Bphyt_2964 or MetaCyc_GJEX_3002_MONOMER | -
dihydrofolate:NADP+ oxidoreductase | H(+) + NADPH + folate <=> dihydrofolate(2-) + NADP(+) | intracellular | 1.5.1.3 | Bphyt_2964 | -
7,8-dihydropteroate:L-glutamate ligase (ADP-forming) | H(+) + dihydrofolate(2-) + ADP + phosphate <=> ATP + L-glutamate + 7,8-dihydropteroate | intracellular | 6.3.2.12, 6.3.2.17 | Bphyt_6838 or MetaCyc_GJEX_6915_MONOMER | -
2-amino-4-hydroxy-6-hydroxymethyl-7,8-dihydropteridine-diphosphate:4-aminobenzoate 2-amino-4-hydroxydihydropteridine-6-methenyltransferase | 2-Amino-4-hydroxy-6-hydroxymethyl-7,8-dihydropteridine diphosphate + 4-aminobenzoate <=> diphosphate(3-) + 7,8-dihydropteroate | intracellular | 2.5.1.15 | Bphyt_2861 or MetaCyc_GJEX_2893_MONOMER | -
2-amino-4-hydroxy-6-hydroxymethyl-7,8-dihydropteridine:4-aminobenzoate 2-amino-4-hydroxydihydropteridine-6-methenyltransferase | H2O + 7,8-dihydropteroate <=> 4-aminobenzoate + 2-amino-6-(hydroxymethyl)-7,8-dihydropteridin-4-ol | intracellular | 2.5.1.15 | Bphyt_2861 | -
ATP:2-amino-4-hydroxy-6-hydroxymethyl-7,8-dihydropteridine 6'-pyrophosphotransferase | H(+) + 2-Amino-4-hydroxy-6-hydroxymethyl-7,8-dihydropteridine diphosphate + AMP <=> ATP + 2-amino-6-(hydroxymethyl)-7,8-dihydropteridin-4-ol | intracellular | 2.7.6.3 | Bphyt_0743 or MetaCyc_GJEX_746_MONOMER | -
2-amino-4-hydroxy-6-(D-erythro-1,2,3-trihydroxypropyl)-7,8-dihydropteridine glycolaldehyde-lyase | 7,8-dihydroneopterin <=> glycolaldehyde + 2-amino-6-(hydroxymethyl)-7,8-dihydropteridin-4-ol | intracellular | 4.1.2.25 | Bphyt_3731 or MetaCyc_GJEX_3793_MONOMER | -
4-amino-4-deoxychorismate pyruvate-lyase | H(+) + pyruvate + 4-aminobenzoate <=> 4-amino-4-deoxychorismate(1-) | intracellular | 4.1.3.38 | Bphyt_0739 or MetaCyc_GJEX_1958_MONOMER | -
chorismate:L-glutamine aminotransferase | chorismate(2-) + L-glutamine zwitterion <=> 4-amino-4-deoxychorismate(1-) + L-glutamate | intracellular | 2.6.1.85 | Bphyt_0739 or MetaCyc_GJEX_742_MONOMER or MetaCyc_GJEX_3404_MONOMER or MetaCyc_GJEX_3991_MONOMER | -
Tetrahydrofolyl-[Glu](n):L-glutamate gamma-ligase (ADP-forming) | Tetrahydrofolyl-[Glu](n) + ATP + L-glutamate <=> Tetrahydrofolyl-[Glu](n) + ADP + phosphate | intracellular | 6.3.2.17 | Bphyt_6838 | -
Tetrahydrofolate:L-glutamate gamma-ligase (ADP-forming) | ATP + (6S)-5,6,7,8-tetrahydrofolate + L-glutamate <=> a tetrahydrofolate-glutamate + ADP + phosphate | intracellular | 6.3.2.17 | Bphyt_6838 | -
GTP 8,9-lyase (cyclic pyranopterin monophosphate-forming) | H2O + GTP <=> diphosphate(3-) + cyclic pyranopterin monophosphate hydrate | intracellular | 4.1.99.18 | Bphyt_2923 or Bphyt_3287 | -
R09395 | cyclic pyranopterin monophosphate hydrate + 2 a sulfur acceptor <=> Molybdopterin | intracellular | - | Bphyt_1809 or Bphyt_1810 | -
R04638 | H2O + 7,8-dihydroneopterin 3'-triphosphate(4-) <=> H(+) + diphosphate(3-) + 7,8-dihydroneopterin 3'-phosphate(2-) | intracellular | 3.6.1.-, 3.6.1.n4 | - | -
R04621 | phosphate + 7,8-dihydroneopterin <=> 7,8-dihydroneopterin 3'-phosphate(2-) + H2O | intracellular | 3.6.1.- | - | -
5,6,7,8-tetrahydrofolate:NADP+ oxidoreductase | 2 H(+) + 2 NADPH + folate <=> 2 NADP(+) + (6S)-5,6,7,8-tetrahydrofolate | intracellular | 1.5.1.3 | Bphyt_2964 | -
7-aminomethyl-7-carbaguanine:NADP+ oxidoreductase | 3 H(+) + 7-cyano-7-deazaguanine + 2 NADPH <=> 7-ammoniomethyl-7-deazaguanine + 2 NADP(+) | intracellular | 1.7.1.13 | Bphyt_0643 or MetaCyc_GJEX_646_MONOMER | -
GTP 8,9-hydrolase | H(+) + H2O + GTP <=> Formamidopyrimidine nucleoside triphosphate | intracellular | 3.5.4.16 | Bphyt_4310 | -
formamidopyrimidine nucleoside triphosphate amidohydrolase | H2O + Formamidopyrimidine nucleoside triphosphate <=> 2 H(+) + formate + triaminopyrimidine triphosphate | intracellular | 3.5.4.16 | Bphyt_4310 | -
2,5-Diaminopyrimidine nucleoside triphosphate mutase | H(+) + triaminopyrimidine triphosphate <=> 2,5-Diamino-6-(5'-triphosphoryl-3',4'-trihydroxy-2'-oxopentyl)- amino-4-oxopyrimidine | intracellular | 3.5.4.16 | Bphyt_4310 | -
2-Amino-4-hydroxy-6-(erythro-1,2,3-trihydroxypropyl) dihydropteridine triphosphate hydrolase | H(+) + H2O + 7,8-dihydroneopterin 3'-triphosphate(4-) <=> 2,5-Diamino-6-(5'-triphosphoryl-3',4'-trihydroxy-2'-oxopentyl)- amino-4-oxopyrimidine | intracellular | 3.5.4.16 | Bphyt_4310 | -
7-carboxy-7-carbaguanine:ammonia ligase (ADP-forming) | H(+) + H2O + 7-cyano-7-deazaguanine + ADP + phosphate <=> NH4(+) + ATP + 7-carboxy-7-deazaguanine | intracellular | 6.3.4.20 | Bphyt_0317 | -
2-amino-4-hydroxy-6-(erythro-1,2,3-trihydroxypropyl) dihydropteridine triphosphate lyase | H(+) + triphosphate(4-) + 6-pyruvoyl-5,6,7,8-tetrahydropterin <=> H(+) + 7,8-dihydroneopterin 3'-triphosphate(4-) | intracellular | 4.2.3.12 | Bphyt_0319 | -
7,8-dihydroneopterin 3'-triphosphate acetaldehyde-lyase (6-carboxy-5,6,7,8-tetrahydropterin and triphosphate-forming) | H(+) + H2O + 7,8-dihydroneopterin 3'-triphosphate(4-) <=> 2 H(+) + 6-carboxy-5,6,7,8-tetrahydropterin + triphosphate(4-) + acetaldehyde | intracellular | 4.1.2.50 | Bphyt_0319 | -